CDP-diacylglycerol biosynthesis in Pseudoduganella lutea

Class: Phospholipid metabolism. Proteins placed by automatic annotation (unreviewed entries).

Sub-pathway: CDP-diacylglycerol from sn-glycerol 3-phosphate
Step 3 of 3: phosphatidate cytidylyltransferase (EC 2.7.7.41). Genes: EWM63_24400 (A0A4P6L2X3)
  a 1,2-diacyl-sn-glycero-3-phosphate + CTP + H(+) = a CDP-1,2-diacyl-sn-glycerol + diphosphate [RHEA:16229]
